Protein translocation > nucleus > nucleocytoplasmic transport > Ran-activation accessory protein (RanBP1)
Oryza sativa ssp. japonica, MapMan bin assignment (PLAZA 5.0)

Identifier: 23.5.1.5
Parent bin: Protein translocation > nucleus > nucleocytoplasmic transport

Genes assigned to this bin (2):
- LOC4338501 (ran-binding protein 1 homolog c)
- LOC4332513 (ran-binding protein 1 homolog a)
